Fumigatus_GEM (panAsp-GEM): TETRAHYDROBIOPTERIN METABOLISM
Organism: Aspergillus fumigatus
9 reactions and 2 genes.
The model file names no subsystems; reactions are grouped by the subsystem or pathway that their identifiers have in BiGG, VMH, KEGG or MetaCyc, so a group may be only a fragment of its pathway.

reaction | equation | compartment | EC | gene rule | PMID
R809: GTP 8,9-hydrolase | GTP + H2O <=> Formamidopyrimidine nucleoside triphosphate | nucleus | 3.5.4.16 | AFUA_3G13710 or AFUA_5G03140 | -
R810: GTP 8,9-hydrolase | H2O + GTP <=> Formamidopyrimidine nucleoside triphosphate | cytoplasm | 3.5.4.16 | AFUA_3G13710 or AFUA_5G03140 | -
R811: GTP 8,9-hydrolase | H2O + GTP <=> Formamidopyrimidine nucleoside triphosphate | mitochondrion | 3.5.4.16 | AFUA_3G13710 or AFUA_5G03140 | -
R818: 2,5-diaminopyrimidine nucleoside triphosphate mutase | 2,5-Diaminopyrimidine nucleoside triphosphate <=> 2,5-Diamino-6-(5'-triphosphoryl-3',4'-trihydroxy-2'-oxopentyl)-amino-4-oxopyrimidine | nucleus | 3.5.4.16 | AFUA_3G13710 or AFUA_5G03140 | -
R812: 2-amino-4-hydroxy-6-(erythro-1,2,3-trihydroxypropyl) dihydropteridine triphosphate hydrolase | 2,5-Diamino-6-(5'-triphosphoryl-3',4'-trihydroxy-2'-oxopentyl)-amino-4-oxopyrimidine <=> 7,8-dihydroneopterin 3'-triphosphate + H2O | nucleus | 3.5.4.16 | AFUA_3G13710 or AFUA_5G03140 | -
R819: 2,5-diaminopyrimidine nucleoside triphosphate mutase | 2,5-Diaminopyrimidine nucleoside triphosphate <=> 2,5-Diamino-6-(5'-triphosphoryl-3',4'-trihydroxy-2'-oxopentyl)-amino-4-oxopyrimidine | cytoplasm | 3.5.4.16 | AFUA_3G13710 or AFUA_5G03140 | -
R813: 2-amino-4-hydroxy-6-(erythro-1,2,3-trihydroxypropyl) dihydropteridine triphosphate hydrolase | 2,5-Diamino-6-(5'-triphosphoryl-3',4'-trihydroxy-2'-oxopentyl)-amino-4-oxopyrimidine <=> H2O + 7,8-dihydroneopterin 3'-triphosphate | cytoplasm | 3.5.4.16 | AFUA_3G13710 or AFUA_5G03140 | -
R820: 2,5-diaminopyrimidine nucleoside triphosphate mutase | 2,5-Diaminopyrimidine nucleoside triphosphate <=> 2,5-Diamino-6-(5'-triphosphoryl-3',4'-trihydroxy-2'-oxopentyl)-amino-4-oxopyrimidine | mitochondrion | 3.5.4.16 | AFUA_3G13710 or AFUA_5G03140 | -
R814: 2-amino-4-hydroxy-6-(erythro-1,2,3-trihydroxypropyl) dihydropteridine triphosphate hydrolase | 2,5-Diamino-6-(5'-triphosphoryl-3',4'-trihydroxy-2'-oxopentyl)-amino-4-oxopyrimidine <=> 7,8-dihydroneopterin 3'-triphosphate + H2O | mitochondrion | 3.5.4.16 | AFUA_3G13710 or AFUA_5G03140 | -